Carbohydrate-active enzymes of one genome, by CAZy family (locus or protein name [GenBank protein]).
Glycoside Hydrolases (GH) in 11 proteins; GlycosylTransferases (GT) in 32 proteins

GH1
  G7078_02945 [QIL01846.1]
  G7078_03305 [QIL01910.1]
  G7078_04270 [QIL03294.1]
GH3
  G7078_09925 (NagZ) [QIL03062.1]
GH23
  G7078_09290 [QIL02954.1]
  G7078_06480 [QIL02473.1]
GH43
  G7078_02430 [QIL01753.1]
GH102
  G7078_04790 [QIL02170.1]
GH103
  G7078_06700 [QIL03332.1]
GH108
  G7078_02775 [QIL01813.1]
GH171
  G7078_07865 [QIL02706.1]
GT1
  G7078_04420 [QIL02104.1]
GT2
  G7078_07310 [QIL02615.1]
  G7078_06460 [QIL02469.1]
  G7078_07035 [QIL02566.1]
  G7078_08990 [QIL02906.1]
  G7078_06450 [QIL02467.1]
  G7078_01795 [QIL01645.1]
GT4
  G7078_06245 (fragment) [QIL02429.1]
  G7078_00680 [QIL01447.1]
  G7078_00755 [QIL01460.1]
  G7078_05850 [QIL02361.1]
  G7078_03565 [QIL01957.1]
  G7078_03315 [QIL01912.1]
  G7078_00770 [QIL01463.1]
  G7078_06155 (fragment) [QIL02412.1]
  G7078_00745 [QIL03231.1]
  G7078_06260 [QIL02432.1]
  G7078_06075 [QIL02398.1]
GT28
  G7078_09990 (MurG) [QIL03075.1]
GT32
  G7078_06445 (fragment) [QIL02466.1]
GT51
  G7078_05900 [QIL03320.1]
  G7078_06870 (MtgA) [QIL03336.1]
  G7078_01220 [QIL01544.1]
  G7078_09545 [QIL03394.1]
GT107
  G7078_00650 [QIL01442.1]
GT119
  G7078_07170 (RodA) [QIL02590.1]
  G7078_09995 [QIL03076.1]
GT122
  G7078_06190 [QIL02419.1]
GTnc
  G7078_00725 [QIL01456.1]
  G7078_01755 [QIL01639.1]
  G7078_00690 [QIL01449.1]
  G7078_00720 [QIL01455.1]

This is Sphingomonas sinipercae HDW15C.